Organism: Paraclostridium benzoelyticum. Proteins placed by automatic annotation (unreviewed entries).

Sub-pathway: phosphatidylglycerol from CDP-diacylglycerol
Step 1 of 2: CDP-diacylglycerol--glycerol-3-phosphate 1-phosphatidyltransferase (EC 2.7.8.5). Genes: VN21_02395 (A0A0M3DK96)
  a CDP-1,2-diacyl-sn-glycerol + sn-glycerol 3-phosphate = a 1,2-diacyl-sn-glycero-3-phospho-(1'-sn-glycero-3'-phosphate) + CMP + H(+) [RHEA:12593]

Pathway: phosphatidylglycerol biosynthesis (phospholipid metabolism) in Paraclostridium benzoelyticum.
